Organism: Candidatus Amoebophilus asiaticus 5a2, genome GCF_000020565.1 (Bacteroidota); 6 of 8 orthologous groups of one pathway present.

- PlsB, Glycerol-3-phosphate O-acyltransferase (COG2937; EC 2.3.1.15): AASI_RS01405 (WP_012472484.1, 551 aa)
- PlsC, 1-acyl-sn-glycerol-3-phosphate acyltransferase (COG0204; EC 2.3.1.51): AASI_RS05365 (WP_012473160.1, 191 aa)
- Cls, Phosphatidylserine/phosphatidylglycerophosphate/cardiolipin synthase (COG1502; EC 2.7.8.8): AASI_RS00635 (WP_012472348.1, 198 aa), AASI_RS01115 (WP_012472429.1, 203 aa)
- Psd, Phosphatidylserine decarboxylase (COG0688; EC 4.1.1.65): AASI_RS04075 (WP_012472940.1, 225 aa)
- PgsA, Phosphatidylglycerophosphate synthase (COG0558; EC 2.7.8.5): AASI_RS07740 (WP_012473315.1, 219 aa)
- PgpB, Membrane-associated phospholipid phosphatase (COG0671; EC 3.1.3.27): AASI_RS02480 (WP_012472657.1, 223 aa), AASI_RS02915 (WP_187146295.1, 126 aa)
Not found in this genome: CdsA (COG0575), PgpA (COG1267)

Pathway or system: Phospholipid biosynthesis.
